LPS lipid A biosynthesis in Alcanivorax hongdengensis A-11-3

Class: Bacterial outer membrane biogenesis. Proteins placed by automatic annotation (unreviewed entries).

Member: glucosamine-1-phosphate N-acetyltransferase (EC 2.3.1.157); UDP-N-acetylglucosamine diphosphorylase (EC 2.7.7.23). Genes: glmU (A11A3_14517, L0W8I9)
  alpha-D-glucosamine 1-phosphate + acetyl-CoA = N-acetyl-alpha-D-glucosamine 1-phosphate + CoA + H(+) [RHEA:13725]
  N-acetyl-alpha-D-glucosamine 1-phosphate + UTP + H(+) = UDP-N-acetyl-alpha-D-glucosamine + diphosphate [RHEA:13509]
Member: UDP-3-O-(3-hydroxymyristoyl)glucosamine N-acyltransferase (EC 2.3.1.191). Genes: lpxD (A11A3_05459, L0WEF8)
  a UDP-3-O-[(3R)-3-hydroxyacyl]-alpha-D-glucosamine + a (3R)-hydroxyacyl-[ACP] = a UDP-2-N,3-O-bis[(3R)-3-hydroxyacyl]-alpha-D-glucosamine + holo-[ACP] + H(+) [RHEA:53836]
Member: lipid-A-disaccharide synthase (EC 2.4.1.182). Genes: lpxB (A11A3_05474, L0WG37)
  a lipid X + a UDP-2-N,3-O-bis[(3R)-3-hydroxyacyl]-alpha-D-glucosamine = a lipid A disaccharide + UDP + H(+) [RHEA:67828]
